L-valine biosynthesis in Kordia antarctica

Class: Amino-acid biosynthesis. Proteins placed by automatic annotation (unreviewed entries).

Sub-pathway: L-valine from pyruvate
Step 1 of 4: acetolactate synthase (EC 2.2.1.6). Genes: ilvB (IMCC3317_31040, A0A7L4ZM03), ilvH (IMCC3317_31050, A0A7L4ZP82)
  2 pyruvate + H(+) = (2S)-2-acetolactate + CO2 [RHEA:25249]
Step 2 of 4: ketol-acid reductoisomerase (NADP(+)) (EC 1.1.1.86); ketol-acid reductoisomerase [NAD(P)(+)] (EC 1.1.1.383). Genes: ilvC (IMCC3317_31060, A0A7L4ZMB0)
  (2R)-2,3-dihydroxy-3-methylbutanoate + NADP(+) = (2S)-2-acetolactate + NADPH + H(+) [RHEA:22068]
  (2R,3R)-2,3-dihydroxy-3-methylpentanoate + NADP(+) = (S)-2-ethyl-2-hydroxy-3-oxobutanoate + NADPH + H(+) [RHEA:13493]
Step 3 of 4: dihydroxy-acid dehydratase (EC 4.2.1.9). Genes: ilvD (IMCC3317_31030, A0A7L4ZM39)
  (2R)-2,3-dihydroxy-3-methylbutanoate = 3-methyl-2-oxobutanoate + H2O [RHEA:24809]
  (2R,3R)-2,3-dihydroxy-3-methylpentanoate = (S)-3-methyl-2-oxopentanoate + H2O [RHEA:27694]
Step 4 of 4: branched-chain-amino-acid transaminase (EC 2.6.1.42). Genes: ilvK (IMCC3317_21610, A0A7L4ZJV2)
  L-leucine + 2-oxoglutarate = 4-methyl-2-oxopentanoate + L-glutamate [RHEA:18321]
  L-isoleucine + 2-oxoglutarate = (S)-3-methyl-2-oxopentanoate + L-glutamate [RHEA:24801]
  L-valine + 2-oxoglutarate = 3-methyl-2-oxobutanoate + L-glutamate [RHEA:24813]
Step 4 of 4: branched-chain-amino-acid transaminase (EC 2.6.1.42). Genes: ilvE (IMCC3317_15490, A0A7L4ZI41)
  L-isoleucine + 2-oxoglutarate = (S)-3-methyl-2-oxopentanoate + L-glutamate [RHEA:24801]
  L-valine + 2-oxoglutarate = 3-methyl-2-oxobutanoate + L-glutamate [RHEA:24813]
  L-leucine + 2-oxoglutarate = 4-methyl-2-oxopentanoate + L-glutamate [RHEA:18321]
